Organism: Plasmodium reichenowi. Proteins placed by automatic annotation (unreviewed entries).

Sub-pathway: 4-aminobenzoate from chorismate
Step 1 of 2: aminodeoxychorismate synthase (EC 2.6.1.85). Genes: pBAS (PRCDC_0920400, A0A060RS65)
  chorismate + L-glutamine = 4-amino-4-deoxychorismate + L-glutamate [RHEA:11672]

Sub-pathway: 7,8-dihydrofolate from 2-amino-4-hydroxy-6-hydroxymethyl-7,8-dihydropteridine diphosphate and 4-aminobenzoate
Step 1 of 2: dihydropteroate synthase (EC 2.5.1.15); 2-amino-4-hydroxy-6-hydroxymethyldihydropteridine diphosphokinase (EC 2.7.6.3). Genes: DHPS (PRCDC_0810100, A0A060RWA0)
  (7,8-dihydropterin-6-yl)methyl diphosphate + 4-aminobenzoate = 7,8-dihydropteroate + diphosphate [RHEA:19949]
  6-hydroxymethyl-7,8-dihydropterin + ATP = (7,8-dihydropterin-6-yl)methyl diphosphate + AMP + H(+) [RHEA:11412]

Sub-pathway: 5,6,7,8-tetrahydrofolate from 7,8-dihydrofolate
Step 1 of 1: dihydrofolate reductase (EC 1.5.1.3); thymidylate synthase (EC 2.1.1.45). Genes: DHFR-TS (D3VZV8), dhfr-ts (U3M3G7), DHFR-TS (PRCDC_0414700, A0A060RTL1)
  (6S)-5,6,7,8-tetrahydrofolate + NADP(+) = 7,8-dihydrofolate + NADPH + H(+) [RHEA:15009]
  dUMP + (6R)-5,10-methylene-5,6,7,8-tetrahydrofolate = 7,8-dihydrofolate + dTMP [RHEA:12104]

Pathway: tetrahydrofolate biosynthesis (cofactor biosynthesis) in Plasmodium reichenowi.
